Pathway: Bacterial secretion system - Staphylococcus auricularis
KEGG pathway saul03070
Organism: Staphylococcus auricularis (Prokaryotes > Bacteria > Bacilli > Staphylococcus)
The steps and any description are KEGG's general ones. This genome's genes are matched to them by orthology.
Class: Environmental Information Processing > Membrane transport

Gram-negative bacteria secrete a wide range of proteins whose functions include biogenesis of organelles, such as pilli and flagella, nutrient acquisition, virulence, and efflux of drugs and other toxins. Six distinct secretion systems have been shown to mediate protein export through the inner and outer membranes of Gram-negative bacteria. These pathways are highly conserved throughout the Gram-negative bacterial species. In Gram-positive bacteria, secreted proteins are commonly translocated across the single membrane by the Sec pathway or the two-arginine (Tat) pathway.

## Genes
secDF (I6G39_05410): protein translocase subunit SecDF [K12257]
secE (I6G39_01740): preprotein translocase subunit SecE [K03073]
secG (I6G39_08885): preprotein translocase subunit SecG [K03075]
secY (I6G39_02990): preprotein translocase subunit SecY [K03076]
secY2 (I6G39_10620): accessory Sec system protein translocase subunit SecY2 [K03076]
yajC (I6G39_05405): preprotein translocase subunit YajC [K03210]
yidC (I6G39_02240): membrane protein insertase YidC [K03217]
yidC (I6G39_03545): membrane protein insertase YidC [K03217]
secA (I6G39_09020): preprotein translocase subunit SecA [K03070; EC 7.4.2.8]
secA2 (I6G39_10600): accessory Sec system translocase SecA2 [K03070; EC 7.4.2.8]
ftsY (I6G39_07240): signal recognition particle-docking protein FtsY [K03110]
ffh (I6G39_07230): signal recognition particle protein [K03106; EC 3.6.5.4]
tatA (I6G39_00175): twin-arginine translocase TatA/TatE family subunit [K03116]
tatC (I6G39_00180): twin-arginine translocase subunit TatC [K03118]
